Phenylalanine metabolism - Mycolicibacterium aichiense
KEGG pathway maic00360
Organism: Mycolicibacterium aichiense (Prokaryotes > Bacteria > Actinomycetota > Mycolicibacterium)
Genes are placed on KEGG's reference pathway by orthology. The organism may not use every step.
Class: Metabolism > Amino acid metabolism

Trans-cinnamate degradation, trans-cinnamate => acetyl-CoA (module M00545, complete in this genome):
1) trans-Cinnamate => cis-3-(3-Carboxyethenyl)-3,5-cyclohexadiene-1,2-diol. Reaction R06783. No gene is listed for this step.
2) cis-3-(3-Carboxyethenyl)-3,5-cyclohexadiene-1,2-diol => trans-2,3-Dihydroxycinnamate. Reaction R06785. No gene is listed for this step.
3) From the substrate of step 1: trans-Cinnamate => trans-3-Hydroxycinnamate. Reaction R06781. No gene is listed for this step.
4) trans-3-Hydroxycinnamate => trans-2,3-Dihydroxycinnamate. trans-3-Hydroxycinnamate + Oxygen + NADH + H+ <=> trans-2,3-Dihydroxycinnamate + H2O + NAD+ (R06787, EC 1.14.13.127). Catalysed by 3-(3-hydroxy-phenyl)propionate hydroxylase: mhpA_1 (MAIC_16370), mhpA_2 (MAIC_16420), mhpA_3 (MAIC_37920).
5) trans-2,3-Dihydroxycinnamate => 2-Hydroxy-6-ketononatrienedioate. trans-2,3-Dihydroxycinnamate + Oxygen <=> 2-Hydroxy-6-ketononatrienedioate (R06788, EC 1.13.11.16). Catalysed by 2,3-dihydroxyphenylpropionate 1,2-dioxygenase: mhpB (MAIC_37910).
6) 2-Hydroxy-6-ketononatrienedioate => 2-Hydroxy-2,4-pentadienoate. 2-Hydroxy-6-ketononatrienedioate + H2O <=> 2-Hydroxy-2,4-pentadienoate + Fumarate (R06789, EC 3.7.1.14). Catalysed by 2-hydroxy-6-oxonona-2,4-dienedioate hydrolase: MAIC_37930, MAIC_38430.
7) 2-Hydroxy-2,4-pentadienoate => 4-Hydroxy-2-oxopentanoate. 2-Hydroxy-2,4-pentadienoate + H2O <=> 4-Hydroxy-2-oxopentanoate (R02601, EC 4.2.1.80). Catalysed by 2-keto-4-pentenoate hydratase: MAIC_05740.
8) 4-Hydroxy-2-oxopentanoate => Acetaldehyde. Acetaldehyde + Pyruvate <=> 4-Hydroxy-2-oxopentanoate (R00750, EC 4.1.3.39). Catalysed by 4-hydroxy 2-oxovalerate aldolase: bphI-2 (MAIC_05760), MAIC_22100.
9) Acetaldehyde <=> Acetyl-CoA. Acetaldehyde + CoA + NAD+ <=> Acetyl-CoA + NADH + H+ (R00228, EC 1.2.1.10). Catalysed by acetaldehyde dehydrogenase: mhpF_1 (MAIC_05750), mhpF_2 (MAIC_22110).

Further reactions:
- 2-(1,2-Epoxy-1,2-dihydrophenyl)acetyl-CoA <=> 2-Oxepin-2(3H)-ylideneacetyl-CoA (R09837, EC 5.3.3.18). Catalysed by 2-(1,2-epoxy-1,2-dihydrophenyl)acetyl-CoA isomerase: MAIC_07530, MAIC_33830.
- 3-Oxo-5,6-dehydrosuberyl-CoA => 5-Carboxy-2-pentenoyl-CoA. 3-Oxo-5,6-dehydrosuberyl-CoA + CoA <=> 5-Carboxy-2-pentenoyl-CoA + Acetyl-CoA (R09839, EC 2.3.1.223). Catalysed by 2-(1,2-epoxy-1,2-dihydrophenyl)acetyl-CoA isomerase: MAIC_07530, MAIC_33830.
- 5-Carboxy-2-pentenoyl-CoA => (3S)-3-Hydroxyadipyl-CoA. 5-Carboxy-2-pentenoyl-CoA + H2O <=> (3S)-3-Hydroxyadipyl-CoA (R06942, EC 4.2.1.17). Catalysed by enoyl-CoA hydratase: echA8 (MAIC_44260), MAIC_37070, MAIC_24270, echA17 (MAIC_17160).
- (3S)-3-Hydroxyadipyl-CoA => 3-Oxoadipyl-CoA. (3S)-3-Hydroxyadipyl-CoA + NAD+ <=> 3-Oxoadipyl-CoA + NADH + H+ (R06941, EC 1.1.1.157). Catalysed by 3-hydroxybutyryl-CoA dehydrogenase: fadB2 (MAIC_49100).
- 3-(2,3-Dihydroxyphenyl)propanoate => 2-Hydroxy-6-oxonona-2,4-diene-1,9-dioate. 3-(2,3-Dihydroxyphenyl)propanoate + Oxygen <=> 2-Hydroxy-6-oxonona-2,4-diene-1,9-dioate (R04376, EC 1.13.11.16). Catalysed by 2,3-dihydroxyphenylpropionate 1,2-dioxygenase: mhpB.
- 2-Hydroxy-6-oxonona-2,4-diene-1,9-dioate => Succinate + 2-Hydroxy-2,4-pentadienoate. 2-Hydroxy-2,4-pentadienoate + Succinate <=> 2-Hydroxy-6-oxonona-2,4-diene-1,9-dioate + H2O (R02603, EC 3.7.1.14). Catalysed by 2-hydroxy-6-oxonona-2,4-dienedioate hydrolase: MAIC_37930, MAIC_38430.
- 3-(3-Hydroxyphenyl)propanoic acid => 3-(2,3-Dihydroxyphenyl)propanoate. 3-(3-Hydroxyphenyl)propanoic acid + Oxygen + NADH + H+ <=> 3-(2,3-Dihydroxyphenyl)propanoate + H2O + NAD+ (R06786, EC 1.14.13.127). Catalysed by 3-(3-hydroxy-phenyl)propionate hydroxylase: mhpA_1, mhpA_2, mhpA_3.
- Phenylpyruvate <=> L-Phenylalanine. L-Phenylalanine + 2-Oxoglutarate <=> Phenylpyruvate + L-Glutamate (R00694, EC 2.6.1.9). Catalysed by histidinol-phosphate aminotransferase: pat (MAIC_02480), hisC (MAIC_25100).
- Phenylacetaldehyde <=> Phenylacetic acid. Phenylacetaldehyde + NAD+ + H2O <=> Phenylacetic acid + NADH + H+ (R02536, EC 1.2.1.39). Catalysed by phenylacetaldehyde dehydrogenase: MAIC_15120.
- 2-Phenylacetamide => Phenylacetic acid. 2-Phenylacetamide + H2O <=> Phenylacetic acid + Ammonia (R02540, EC 3.5.1.4). Catalysed by amidase: amiC (MAIC_18790), MAIC_28350, amiA2 (MAIC_35260), amiB2 (MAIC_40510).
- L-Phenylalanine => 2-Phenylacetamide. L-Phenylalanine + Oxygen <=> 2-Phenylacetamide + CO2 (R00698, EC 1.11.1.21). Catalysed by catalase-peroxidase: katG2 (MAIC_28010).
- Phenethylamine <=> Phenylacetaldehyde. Phenethylamine + Oxygen + H2O <=> Phenylacetaldehyde + Ammonia + Hydrogen peroxide (R02613, EC 1.4.3.21, 1.4.3.4). Catalysed by monoamine oxidase: MAIC_02990, aofH (MAIC_14630), MAIC_36520; primary-amine oxidase: MAIC_18840.

Modules complete in this genome:
- Trans-cinnamate degradation, trans-cinnamate => acetyl-CoA (M00545)
